MapMan bin: Chromatin organisation > post-translational histone modification > PRC1 bifunctional histone ubiquitination and methylation reader complex > core components > LHP1-regulatory component ELP1
Species: Fragaria vesca
Database: MapMan bin assignment (PLAZA 5.0)
Identifier: 12.3.6.1.5
Parent bin: Chromatin organisation > post-translational histone modification > PRC1 bifunctional histone ubiquitination and methylation reader complex > core components

Genes assigned to this bin (1):
- FvH4_5g13280
